A KEGG organism pathway
Organism: Bacillus subtilis subsp. subtilis 168 (Prokaryotes > Bacteria > Bacilli > Bacillus)

Genes
yhfL (BSU10270): long-chain-fatty-acid--CoA ligase [K01897; EC 6.2.1.3]
lcfA (BSU28560): long-chain-fatty-acid--CoA ligase [K01897; EC 6.2.1.3]
icd (BSU29130): isocitrate dehydrogenase [K00031; EC 1.1.1.42]
yngG (BSU18230): hydroxymethylglutaryl-CoA lyase YngG [K01640; EC 4.1.3.4]
katA (BSU08820): vegetative catalase [K03781; EC 1.11.1.6]
katX (BSU38630): catalase X [K03781; EC 1.11.1.6]
katE (BSU39050): catalase-2 [K03781; EC 1.11.1.6]
sodC (BSU19400): superoxide dismutase-like protein YojM [K04565; EC 1.15.1.1]
sodF (BSU19330): superoxide dismutase [K04564; EC 1.15.1.1]
sodA (BSU25020): superoxide dismutase [K04564; EC 1.15.1.1]

The pathway described above: Peroxisome - Bacillus subtilis subsp. subtilis 168
KEGG pathway bsu04146
Class: Cellular Processes > Transport and catabolism

Peroxisomes are essential organelles that play a key role in redox signalling and lipid homeostasis. They contribute to many crucial metabolic processes such as fatty acid oxidation, biosynthesis of ether lipids and free radical detoxification. The biogenesis of peroxisomes starts with the early peroxins PEX3, PEX16 and PEX19 and proceeds via several steps. The import of membrane proteins into peroxisomes needs PEX19 for recognition, targeting and insertion via docking at PEX3. Matrix proteins in the cytosol are recognized by peroxisomal targeting signals (PTS) and transported to the docking complex at the peroxisomal membrane. Peroxisomes' deficiencies lead to severe and often fatal inherited peroxisomal disorders (PD). PDs are usually classified in two groups. The first group is disorders of peroxisome biogenesis which include Zellweger syndrome, and the second group is single peroxisomal enzyme deficiencies.
